MapMan bin: Protein biosynthesis > organelle machinery > plastidial ribosome > small ribosomal subunit proteome > component psRPS4
Species: Beta vulgaris
Database: MapMan bin assignment (PLAZA 5.0)
Identifier: 17.7.2.2.4
Parent bin: Protein biosynthesis > organelle machinery > plastidial ribosome > small ribosomal subunit proteome

Genes assigned to this bin (2):
- EL10As12g24021
- EL10As27g24246
